Organism: Brassica napus
Source: MapMan bin assignment (PLAZA 5.0)

Genes assigned to this bin (7):
C03p87510, A08p18440, C06p26780, C04p21590, A07p25120, A04p22380, C04p58490

MapMan bin: Amino acid metabolism > degradation > branched-chain amino acid > 3-hydroxyisobutyryl-CoA hydrolase (CHY)
Identifier: 4.2.7.4
Parent bin: Amino acid metabolism > degradation > branched-chain amino acid
